Organism: Corynebacterium urealyticum DSM 7109. Proteins placed by automatic annotation (unreviewed entries).

Sub-pathway: phenylpyruvate from prephenate
Step 1 of 1: prephenate dehydratase (EC 4.2.1.51). Genes: cu0134 (B1VEA4)
  prephenate + H(+) = 3-phenylpyruvate + CO2 + H2O [RHEA:21648]

Pathway: L-phenylalanine biosynthesis (amino-acid biosynthesis) in Corynebacterium urealyticum DSM 7109.
